EMBL GEMs Aquamicrobium aerolatum DSM 21857: Nucleotide Salvage Pathway
Organism: Aquamicrobium aerolatum DSM 21857
95 reactions and 60 genes.
The model file names no subsystems; reactions are grouped by the subsystem or pathway that their identifiers have in BiGG, VMH, KEGG or MetaCyc, so a group may be only a fragment of its pathway.

1. 2',3'-cyclic-nucleotide phosphodiesterase (UMP) (periplasm), EC 3.1.4.16
   2',3'-Cyclic UMP + H2O → 3'-UMP + H+  (periplasm)
   Genes: WP_091524137.1

2. 3'-nucleotidase (UMP) (periplasm), EC 3.1.3.6
   3'-UMP + H2O → Phosphate + Uridine  (periplasm)
   Genes: WP_091524137.1

3. 2',3'-cyclic-nucleotide phosphodiesterase (CMP) (periplasm), EC 3.1.4.16
   2',3'-Cyclic CMP + H2O → 3'-cmp + H+  (periplasm)
   Genes: WP_091524137.1

4. 3'-nucleotidase (CMP) (periplasm), EC 3.1.3.6
   3'-cmp + H2O → Cytidine + Phosphate  (periplasm)
   Genes: WP_091524137.1

5. 2',3'-cyclic-nucleotide phosphodiesterase (AMP) (periplasm), EC 3.1.4.16
   2',3'-Cyclic AMP + H2O → 3'-AMP + H+  (periplasm)
   Genes: WP_091524137.1

6. 3'-nucleotidase (AMP) (periplasm), EC 3.1.3.6
   3'-AMP + H2O → Adenosine + Phosphate  (periplasm)
   Genes: WP_091524137.1

7. 2',3'-cyclic-nucleotide phosphodiesterase (GMP) (periplasm), EC 3.1.4.16
   2',3'-Cyclic GMP + H2O → 3'-GMP + H+  (periplasm)
   Genes: WP_091524137.1

8. 3'-nucleotidase (GMP) (periplasm), EC 3.1.3.6
   3'-GMP + H2O → Guanosine + Phosphate  (periplasm)
   Genes: WP_091524137.1

9. Adenylate kinase, EC 2.7.4.3
   AMP + ATP ⇌ 2 ADP  (cytosol)
   Genes: WP_091522464.1

10. Adentylate kinase (GTP), EC 2.7.4.4
   AMP + GTP ⇌ ADP + GDP  (cytosol)
   Genes: WP_091522464.1

11. Adenylate cyclase, EC 4.6.1.1
   ATP → CAMP + Diphosphate  (cytosol)

12. 3',5'-cyclic-nucleotide phosphodiesterase, EC 3.1.4.53
   CAMP + H2O → AMP + H+  (cytosol)
   Genes: WP_091518607.1 or WP_091519381.1 or WP_091522805.1

13. AMP nucleosidase, EC 3.2.2.4
   AMP + H2O → Adenine + Alpha-D-Ribose 5-phosphate  (cytosol)
   Genes: WP_091519352.1

14. Adenine deaminase, EC 3.5.4.2
   Adenine + H+ + H2O → Hypoxanthine + Ammonium  (cytosol)
   Genes: WP_091524161.1

15. Hypoxanthine dehydrogenase, EC 1.17.1.4
   H2O + Hypoxanthine + NAD+ → H+ + NADH + Xanthine  (cytosol)
   Genes: WP_091518262.1 or WP_091518265.1 or WP_091518272.1 or (WP_091521191.1 and WP_091521193.1)

16. Purine-nucleoside phosphorylase (Xanthosine), EC 2.4.2.1
   Phosphate + Xanthosine ⇌ Alpha-D-Ribose 1-phosphate + Xanthine  (cytosol)
   Genes: WP_091520391.1

17. Purine-nucleoside phosphorylase (Adenosine), EC 2.4.2.1
   Adenosine + Phosphate ⇌ Adenine + Alpha-D-Ribose 1-phosphate  (cytosol)
   Genes: WP_091520391.1

18. Adenine phosphoribosyltransferase, EC 2.4.2.8
   Adenine + 5-Phospho-alpha-D-ribose 1-diphosphate → AMP + Diphosphate  (cytosol)
   Genes: WP_091521116.1 or WP_091522958.1

19. Purine-nucleoside phosphorylase (Deoxyadenosine), EC 2.4.2.1
   Deoxyadenosine + Phosphate ⇌ 2-Deoxy-D-ribose 1-phosphate + Adenine  (cytosol)
   Genes: WP_091520391.1

20. Deoxyuridine phosphorylase, EC 2.4.2.4
   Deoxyuridine + Phosphate ⇌ 2-Deoxy-D-ribose 1-phosphate + Uracil  (cytosol)
   Genes: WP_091520391.1 or WP_091520394.1

21. Purine-nucleoside phosphorylase (Deoxyguanosine), EC 2.4.2.4
   Deoxyguanosine + Phosphate ⇌ 2-Deoxy-D-ribose 1-phosphate + Guanine  (cytosol)
   Genes: WP_091520391.1

22. Purine-nucleoside phosphorylase (Deoxyinosine), EC 2.4.2.4
   Deoxyinosine + Phosphate ⇌ 2-Deoxy-D-ribose 1-phosphate + Hypoxanthine  (cytosol)
   Genes: WP_091520391.1

23. Thymidine phosphorylase, EC 2.4.2.4
   Phosphate + Thymidine ⇌ 2-Deoxy-D-ribose 1-phosphate + Thymine  (cytosol)
   Genes: WP_091520394.1

24. Hypoxanthine phosphoribosyltransferase (Hypoxanthine), EC 2.4.2.8
   Hypoxanthine + 5-Phospho-alpha-D-ribose 1-diphosphate → IMP + Diphosphate  (cytosol)
   Genes: WP_091522958.1 or WP_091524098.1

25. 5'-nucleotidase (IMP), EC 3.1.3.5
   H2O + IMP → Inosine + Phosphate  (cytosol)
   Genes: WP_091520339.1

26. Inosine hydrolase, EC 3.2.2.8
   H2O + Inosine → Hypoxanthine + D-Ribose  (cytosol)
   Genes: WP_091522684.1 or WP_091522744.1

27. Purine-nucleoside phosphorylase (Inosine), EC 2.4.2.15
   Inosine + Phosphate ⇌ Hypoxanthine + Alpha-D-Ribose 1-phosphate  (cytosol)
   Genes: WP_091520391.1

28. Purine-nucleoside phosphorylase (Guanosine), EC 2.4.2.15
   Guanosine + Phosphate ⇌ Guanine + Alpha-D-Ribose 1-phosphate  (cytosol)
   Genes: WP_091520391.1

29. Guanine deaminase, EC 3.5.4.3
   Guanine + H+ + H2O → Ammonium + Xanthine  (cytosol)
   Genes: WP_091518357.1 or WP_091521205.1

30. Xanthine dehydrogenase, EC 1.17.1.4
   H2O + NAD+ + Xanthine → H+ + NADH + Urate  (cytosol)
   Genes: WP_091518262.1 or WP_091518265.1 or WP_091518272.1 or (WP_091521191.1 and WP_091521193.1)

31. Xanthine phosphoribosyltransferase, EC 2.4.2.8
   5-Phospho-alpha-D-ribose 1-diphosphate + Xanthine → Diphosphate + Xanthosine 5'-phosphate  (cytosol)
   Genes: WP_091522958.1 or WP_091524098.1

32. 5'-nucleotidase (XMP), EC 3.1.3.5
   H2O + Xanthosine 5'-phosphate → Phosphate + Xanthosine  (cytosol)
   Genes: WP_091520339.1 or WP_091524137.1

33. Xanthosine hydrolase, EC 3.2.2.1
   H2O + Xanthosine → D-Ribose + Xanthine  (cytosol)
   Genes: WP_091522684.1 or WP_091522744.1

34. Guanine phosphoribosyltransferase, EC 2.4.2.8
   Guanine + 5-Phospho-alpha-D-ribose 1-diphosphate → GMP + Diphosphate  (cytosol)
   Genes: WP_091522958.1 or WP_091524098.1

35. Guanylate kinase (GMP:ATP), EC 2.7.4.8
   ATP + GMP ⇌ ADP + GDP  (cytosol)
   Genes: WP_091521648.1

36. 5'-nucleotidase (GMP), EC 3.1.3.5
   GMP + H2O → Guanosine + Phosphate  (cytosol)
   Genes: WP_091520339.1 or WP_091524137.1

37. Uracil phosphoribosyltransferase, EC 2.4.2.9
   5-Phospho-alpha-D-ribose 1-diphosphate + Uracil → Diphosphate + UMP  (cytosol)
   Genes: WP_091520449.1

38. 5'-nucleotidase (UMP), EC 3.1.3.5
   H2O + UMP → Phosphate + Uridine  (cytosol)
   Genes: WP_091520339.1 or WP_091520585.1 or WP_091521297.1 or WP_091524137.1

39. UMP kinase, EC 2.7.4.4
   ATP + UMP ⇌ ADP + UDP  (cytosol)
   Genes: WP_091519525.1 or WP_091522046.1

40. ATP amine hydrolysis (spontaneous), EC 3.5.4.18
   ATP + H+ + H2O → ITP + Ammonium  (cytosol)
   Genes: none (spontaneous)

41. Adentylate kinase (ITP)
   AMP + ITP ⇌ ADP + IDP  (cytosol)
   Genes: WP_091522464.1

42. Nucleoside triphosphate pyrophosphorylase (itp), EC 3.6.1.8
   H2O + ITP → H+ + IMP + Diphosphate  (cytosol)
   Genes: WP_091522656.1

43. Cytosine deaminase, EC 3.5.4.1
   Cytosine + H+ + H2O → Ammonium + Uracil  (cytosol)
   Genes: WP_091517968.1

44. Cytidylate kinase (CMP), EC 2.7.4.25
   ATP + CMP ⇌ ADP + CDP  (cytosol)
   Genes: WP_091522046.1

45. Nucleoside-diphosphate kinase (ATP:CDP), EC 2.7.4.6
   ATP + CDP ⇌ ADP + CTP  (cytosol)
   Genes: WP_091521696.1 or WP_091522464.1

46. Nucleoside triphosphate pyrophosphorylase (ctp), EC 3.6.1.8
   CTP + H2O → CMP + H+ + Diphosphate  (cytosol)
   Genes: WP_091522292.1 or WP_091524046.1

47. Ribonucleoside-diphosphate reductase (CDP), EC 1.17.4.1
   CDP + Reduced thioredoxin → DCDP + H2O + Oxidized thioredoxin  (cytosol)
   Genes: WP_091521978.1 or WP_091524094.1 or (WP_091520964.1 and WP_091521134.1)

48. Cytidylate kinase (dCMP), EC 2.7.4.25
   ATP + DCMP ⇌ ADP + DCDP  (cytosol)
   Genes: WP_091522046.1

49. Nucleoside-diphosphate kinase (ATP:dCDP), EC 2.7.4.6
   ATP + DCDP ⇌ ADP + DCTP  (cytosol)
   Genes: WP_091521696.1 or WP_091522464.1

50. DCTP deaminase, EC 3.5.4.13
   DCTP + H+ + H2O → DUTP + Ammonium  (cytosol)
   Genes: WP_091517785.1

51. DUTP diphosphatase, EC 3.6.1.23
   DUTP + H2O → DUMP + H+ + Diphosphate  (cytosol)
   Genes: WP_091522100.1

52. 5'-nucleotidase (dUMP), EC 3.1.3.89
   DUMP + H2O → Deoxyuridine + Phosphate  (cytosol)
   Genes: WP_091520339.1 or WP_091521297.1 or WP_091524137.1

53. Deoxyuridine kinase (ATP:Deoxyuridine), EC 2.7.1.21
   ATP + Deoxyuridine → ADP + DUMP + H+  (cytosol)
   Genes: WP_091524202.1

54. Thymidylate synthase, EC 2.1.1.45
   DUMP + 5,10-Methylenetetrahydrofolate → 7,8-Dihydrofolate + DTMP  (cytosol)
   Genes: WP_091517795.1

55. DTMP kinase, EC 2.7.4.9
   ATP + DTMP ⇌ ADP + DTDP  (cytosol)
   Genes: WP_091522517.1

56. Nucleoside-diphosphate kinase (ATP:dTDP), EC 2.7.4.6
   ATP + DTDP ⇌ ADP + DTTP  (cytosol)
   Genes: WP_091521696.1 or WP_091522464.1

57. Nucleoside triphosphate pyrophosphorylase (dttp), EC 3.6.1.19
   DTTP + H2O → DTMP + H+ + Diphosphate  (cytosol)
   Genes: WP_091522292.1

58. 5'-nucleotidase (dTMP), EC 3.1.3.89
   DTMP + H2O → Phosphate + Thymidine  (cytosol)
   Genes: WP_091520339.1 or WP_091521297.1 or WP_091524137.1

59. Thymidine kinase (ATP:thymidine), EC 2.7.1.21
   ATP + Thymidine → ADP + DTMP + H+  (cytosol)
   Genes: WP_091524202.1

60. Uridylate kinase (dUMP), EC 2.7.4.9
   ATP + DUMP ⇌ ADP + DUDP  (cytosol)
   Genes: WP_091519525.1

61. Nucleoside-diphosphate kinase (ATP:dUDP), EC 2.7.4.6
   ATP + DUDP ⇌ ADP + DUTP  (cytosol)
   Genes: WP_091521696.1 or WP_091522464.1

62. Nucleoside triphosphate pyrophosphorylase (dctp), EC 3.6.1.65
   DCTP + H2O → DCMP + H+ + Diphosphate  (cytosol)
   Genes: WP_091522292.1 or WP_091524046.1

63. 5'-nucleotidase (dCMP), EC 3.1.3.89
   DCMP + H2O → Deoxycytidine + Phosphate  (cytosol)
   Genes: WP_091520339.1 or WP_091524137.1

64. Deoxycytidine deaminase, EC 3.5.4.5
   Deoxycytidine + H+ + H2O → Deoxyuridine + Ammonium  (cytosol)
   Genes: WP_091520390.1

65. Diguanylate cyclase
   2 GTP → 2 Diphosphate + Cyclic diguanosine monophosphate  (cytosol)
   Genes: WP_091517636.1 or WP_091519418.1 or WP_091519613.1 or WP_091519827.1 or WP_091520589.1 or WP_091521972.1 or WP_091522805.1 or WP_091523018.1 or WP_091523382.1 or WP_091523913.1 or WP_091524211.1 or WP_091524551.1

66. GTP amine hydrolysis (spontaneous)
   GTP + H+ + H2O → Ammonium + XTP  (cytosol)
   Genes: none (spontaneous)

67. Nucleoside triphosphate pyrophosphorylase (xtp), EC 3.6.1.66
   H2O + XTP → H+ + Diphosphate + Xanthosine 5'-phosphate  (cytosol)
   Genes: WP_091522656.1

68. Linear diguanylate phosphodiesterase
   H2O + 5-Phosphoguanylyl(3->5)guanosine → 2 GMP + H+  (cytosol)

69. Nucleoside-diphosphate kinase (ATP:GDP), EC 2.7.4.6
   ATP + GDP ⇌ ADP + GTP  (cytosol)
   Genes: WP_091521696.1 or WP_091522464.1

70. Nucleoside-diphosphate kinase (ATP:UDP), EC 2.7.4.6
   ATP + UDP ⇌ ADP + UTP  (cytosol)
   Genes: WP_091521696.1 or WP_091522464.1

71. Nucleoside triphosphate pyrophosphorylase (utp), EC 3.6.1.8
   H2O + UTP → H+ + Diphosphate + UMP  (cytosol)
   Genes: WP_091522292.1

72. Nicotinate-nucleotide adenylyltransferase, EC 2.7.7.18
   ATP + H+ + Nicotinate D-ribonucleotide ⇌ Deamino-NAD+ + Diphosphate  (cytosol)
   Genes: WP_091518982.1

73. 5'-nucleotidase (CMP), EC 3.1.3.91
   CMP + H2O → Cytidine + Phosphate  (cytosol)
   Genes: WP_091520339.1 or WP_091520585.1 or WP_091524137.1

74. Cytidine deaminase, EC 3.5.4.5
   Cytidine + H+ + H2O → Ammonium + Uridine  (cytosol)
   Genes: WP_091520390.1

75. 5'-nucleotidase (AMP), EC 3.1.3.5
   AMP + H2O → Adenosine + Phosphate  (cytosol)
   Genes: WP_091520339.1 or WP_091524137.1

76. Adenosine deaminase, EC 3.5.4.4
   Adenosine + H+ + H2O → Inosine + Ammonium  (cytosol)
   Genes: WP_091520398.1

77. Adenosine kinase, EC 2.7.1.74
   Adenosine + ATP → ADP + AMP + H+  (cytosol)
   Genes: WP_091522464.1 or WP_091522668.1

78. Nucleoside triphosphate pyrophosphorylase (gtp), EC 3.6.1.8
   GTP + H2O → GMP + H+ + Diphosphate  (cytosol)
   Genes: WP_091522292.1

79. Nucleoside triphosphate pyrophosphorylase (atp), EC 3.6.1.8
   ATP + H2O → AMP + H+ + Diphosphate  (cytosol)
   Genes: WP_091522292.1

80. Ribonucleoside-diphosphate reductase (ADP), EC 1.17.4.1
   ADP + Reduced thioredoxin → DADP + H2O + Oxidized thioredoxin  (cytosol)
   Genes: WP_091521978.1 or WP_091524094.1 or (WP_091520964.1 and WP_091521134.1)

81. Deoxyadenylate kinase, EC 2.7.4.3
   ATP + DAMP ⇌ ADP + DADP  (cytosol)
   Genes: WP_091520831.1 or WP_091522464.1

82. Nucleoside-diphosphate kinase (ATP:dADP), EC 2.7.4.6
   ATP + DADP ⇌ ADP + DATP  (cytosol)
   Genes: WP_091521696.1 or WP_091522464.1

83. DATP amine hydrolysis (spontaneous)
   DATP + H+ + H2O → DITP + Ammonium  (cytosol)
   Genes: none (spontaneous)

84. Nucleoside triphosphate pyrophosphorylase (ditp), EC 3.6.1.66
   DITP + H2O → DIMP + H+ + Diphosphate  (cytosol)
   Genes: WP_091522656.1

85. 5'-nucleotidase (dIMP)
   DIMP + H2O → Deoxyinosine + Phosphate  (cytosol)
   Genes: WP_091520339.1

86. Nucleoside triphosphate pyrophosphorylase (datp), EC 3.6.1.19
   DATP + H2O → DAMP + H+ + Diphosphate  (cytosol)
   Genes: WP_091521111.1 or WP_091522292.1

87. 5'-nucleotidase (dAMP), EC 3.1.3.89
   DAMP + H2O → Deoxyadenosine + Phosphate  (cytosol)
   Genes: WP_091520339.1 or WP_091524137.1

88. Deoxyadenosine deaminase, EC 3.5.4.4
   Deoxyadenosine + H+ + H2O → Deoxyinosine + Ammonium  (cytosol)
   Genes: WP_091520398.1

89. Ribonucleoside-diphosphate reductase (GDP), EC 1.17.4.1
   GDP + Reduced thioredoxin → DGDP + H2O + Oxidized thioredoxin  (cytosol)
   Genes: WP_091521978.1 or WP_091524094.1 or (WP_091520964.1 and WP_091521134.1)

90. Deoxyguanylate kinase (dGMP:ATP), EC 2.7.4.8
   ATP + DGMP ⇌ ADP + DGDP  (cytosol)
   Genes: WP_091521648.1

91. Nucleoside-diphosphate kinase (ATP:dGDP), EC 2.7.4.6
   ATP + DGDP ⇌ ADP + DGTP  (cytosol)
   Genes: WP_091521696.1 or WP_091522464.1

92. Nucleoside triphosphate pyrophosphorylase (dgtp), EC 3.6.1.19
   DGTP + H2O → DGMP + H+ + Diphosphate  (cytosol)
   Genes: WP_091522292.1

93. 5'-nucleotidase (dGMP), EC 3.1.3.89
   DGMP + H2O → Deoxyguanosine + Phosphate  (cytosol)
   Genes: WP_091520339.1 or WP_091524137.1

94. Nucleoside triphosphate tripolyhydrolase, EC 3.1.5.1
   DGTP + H2O → Deoxyguanosine + Inorganic triphosphate  (cytosol)
   Genes: WP_091522527.1

95. Ribonucleoside-diphosphate reductase (UDP), EC 1.17.4.1
   Reduced thioredoxin + UDP → DUDP + H2O + Oxidized thioredoxin  (cytosol)
   Genes: WP_091521978.1 or WP_091524094.1 or (WP_091520964.1 and WP_091521134.1)